Pathway: Cationic antimicrobial peptide (CAMP) resistance - Jejuibacter calystegiae
KEGG pathway izh01503
Organism: Jejuibacter calystegiae (Prokaryotes > Bacteria > Enterobacteria > Jejuibacter)
Projected from a reference pathway through KEGG orthologs, so not all of it need apply to this organism.
Class: Human Diseases > Drug resistance: antimicrobial

[Interactions and regulation (reference wiring, genes placed by orthology)]
  C18G peptide activates phoQ.
  phoQ activates phoP.
  phoP induces expression of FEM41_13060 [pagP].
  pmrB activates pmrA.
  pmrA induces expression of eptA.
  sapA binds sapB.
  sapD binds sapB.
  sapF binds sapC.
  nlpE activates cpxA.
  cpxA activates cpxR/FEM41_11835 [cpxR]/FEM41_11880 [cpxR].
  cpxR/FEM41_11835 [cpxR]/FEM41_11880 [cpxR] induces expression of amiB/amiA/FEM41_00425 [amiABC], ldtB/FEM41_15605 [ldtA_B_C_E]/FEM41_16315 [ldtA_B_C_E], degP, dsbA, ppiA and marA.
  marA induces expression of FEM41_11190 [acrA], FEM41_11185 [acrB] and tolC.
  FEM41_11190 [acrA] binds FEM41_11185 [acrB].
  The complex of FEM41_11190 [acrA] + FEM41_11185 [acrB] binds tolC.
  lpxA activates KDO2-lipid A.

[Genes]
  phoQ (FEM41_15690): two-component system sensor histidine kinase PhoQ [K07637; EC 2.7.13.3]
  phoP (FEM41_15695): two-component system response regulator PhoP [K07660]
  eptB (FEM41_04390): kdo(2)-lipid A phosphoethanolamine 7''-transferase [K12975; EC 2.7.8.42]
  FEM41_13060: phospholipid:lipid A palmitoyltransferase [K12973; EC 2.3.1.251]
  pmrB (FEM41_02765): two-component system sensor histidine kinase PmrB [K07643; EC 2.7.13.3]
  pmrB (FEM41_18975): two-component system sensor histidine kinase PmrB [K07643; EC 2.7.13.3]
  pmrA (FEM41_02760): two-component system response regulator PmrA [K07771]
  eptA (FEM41_16475): phosphoethanolamine transferase EptA [K03760; EC 2.7.8.43]
  sapA (FEM41_18835): peptide ABC transporter substrate-binding protein SapA [K19226]
  sapB (FEM41_18840): peptide ABC transporter permease SapB [K19227]
  sapC (FEM41_18845): peptide ABC transporter permease SapC [K19228]
  sapD (FEM41_18850): peptide ABC transporter ATP-binding protein SapD [K19229]
  sapF (FEM41_18855): peptide ABC transporter ATP-binding protein SapF [K19230]
  nlpE (FEM41_10200): envelope stress response activation lipoprotein NlpE [K06079]
  cpxA (FEM41_06180): envelope stress sensor histidine kinase CpxA [K07640; EC 2.7.13.3]
  cpxR (FEM41_06185): envelope stress response regulator transcription factor CpxR [K07662]
  FEM41_11835: response regulator transcription factor [K07662]
  FEM41_11880: response regulator transcription factor [K07662]
  FEM41_00425: AMIN domain-containing protein [K01448; EC 3.5.1.28]
  amiB (FEM41_07860): N-acetylmuramoyl-L-alanine amidase AmiB [K01448; EC 3.5.1.28]
  amiA (FEM41_23015): N-acetylmuramoyl-L-alanine amidase AmiA [K01448; EC 3.5.1.28]
  ldtB (FEM41_13985): L,D-transpeptidase [K19236]
  FEM41_15605: LysM peptidoglycan-binding domain-containing protein [K19236]
  FEM41_16315: L,D-transpeptidase [K19236]
  degP (FEM41_09965): serine endoprotease DegP [K04771; EC 3.4.21.107]
  dsbA (FEM41_05405): thiol:disulfide interchange protein DsbA [K03673; EC 1.8.4.15]
  ppiA (FEM41_03545): peptidylprolyl isomerase A [K03767; EC 5.2.1.8]
  marA (FEM41_17155): MDR efflux pump AcrAB transcriptional activator MarA [K13632]
  FEM41_11190: efflux RND transporter periplasmic adaptor subunit [K03585]
  FEM41_11185: efflux RND transporter permease subunit [K18138]
  tolC (FEM41_01755): outer membrane channel protein TolC [K12340]
  lpxA (FEM41_10060): acyl-ACP--UDP-N-acetylglucosamine O-acyltransferase [K00677; EC 2.3.1.129]
